A KEGG organism pathway
Organism: Methanosarcina hadiensis (Prokaryotes > Archaea > Methanobacteriota > Methanosarcina)
Projected from a reference pathway through KEGG orthologs, so not all of it need apply to this organism.
Only part of this genome's gene assignments is listed here.

## Reactions
Trinitrotoluene => 4-Hydroxylamino-2,6-dinitrotoluene. Trinitrotoluene + 2 NADPH + 2 H+ <=> 4-Hydroxylamino-2,6-dinitrotoluene + 2 NADP+ + H2O (R08014, EC 1.-.-.-). Catalysed by N-ethylmaleimide reductase: RSJ42_01825.
2,4-Diamino-6-nitrotoluene <=> 2,4-Diamino-6-hydroxylaminotoluene (R08034, EC 1.2.7.1, 1.2.7.4). Catalysed by pyruvate ferredoxin oxidoreductase alpha subunit: porA (RSJ42_16110); pyruvate ferredoxin oxidoreductase beta subunit: porB (RSJ42_16105); pyruvate ferredoxin oxidoreductase delta subunit: porD (RSJ42_16115); anaerobic carbon-monoxide dehydrogenase catalytic subunit: cooS (RSJ42_03880).
Trinitrotoluene => 4-Hydroxylamino-2,6-dinitrotoluene. Trinitrotoluene + 2 NADH + 2 H+ <=> 4-Hydroxylamino-2,6-dinitrotoluene + 2 NAD+ + H2O (R08017, EC 1.-.-.-). Catalysed by N-ethylmaleimide reductase: RSJ42_01825.
Trinitrotoluene => 2-Hydroxylamino-4,6-dinitrotoluene. Trinitrotoluene + 2 NADH + 2 H+ <=> 2-Hydroxylamino-4,6-dinitrotoluene + 2 NAD+ + H2O (R08042, EC 1.-.-.-). Catalysed by N-ethylmaleimide reductase: RSJ42_01825.

This pathway is Nitrotoluene degradation - Methanosarcina hadiensis.
KEGG pathway mhab00633
Class: Metabolism > Xenobiotics biodegradation and metabolism
